One subsystem of Haecon_GEMv09 (haecon-GEM), a genome-scale metabolic model of Haemonchus contortus: 17 reactions and 11 genes.

1. MAR03240, EC 1.3.8.7, 1.3.8.8, 1.3.8.9, 1.3.99.-
   (13Z)-eicosenoyl-CoA + FAD -> FADH2 + trans,cis-2,13-eicosadienoyl-CoA  (mitochondria)
   Genes: V3C99_007870 or V3C99_013637

2. MAR03241, EC 4.2.1.17
   H2O + trans,cis-2,13-eicosadienoyl-CoA -> 3(S)-hydroxy-13-cis-eicosenoyl-CoA  (mitochondria)
   Genes: V3C99_004001 and V3C99_005832 and V3C99_013974

3. MAR03242, EC 1.1.1.35, 1.1.1.211
   3(S)-hydroxy-13-cis-eicosenoyl-CoA + NAD+ -> 3-oxo-13-cis-eicosenoyl-CoA + H+ + NADH  (mitochondria)
   Genes: V3C99_005832 and V3C99_009075 and V3C99_018939

4. MAR03243, EC 2.3.1.16, 1.1.1.211
   3-oxo-13-cis-eicosenoyl-CoA + CoA -> acetyl-CoA + cis-vaccenoyl-CoA  (mitochondria)
   Genes: V3C99_000507 and V3C99_002456 and V3C99_005832

5. MAR03244, EC 1.3.8.7, 1.3.8.8, 1.3.8.9, 1.3.99.-
   cis-vaccenoyl-CoA + FAD -> FADH2 + trans,cis-octadeca-2,11-dienoyl-CoA  (mitochondria)
   Genes: V3C99_007870 or V3C99_013637

6. MAR03245, EC 4.2.1.17
   H2O + trans,cis-octadeca-2,11-dienoyl-CoA -> (S)-3-hydroxy-11-cis-octadecenoyl-CoA  (mitochondria)
   Genes: V3C99_004001 and V3C99_005832 and V3C99_013974

7. MAR03246, EC 1.1.1.35, 1.1.1.211
   (S)-3-hydroxy-11-cis-octadecenoyl-CoA + NAD+ -> 3-oxo-11-cis-octadecenoyl-CoA + H+ + NADH  (mitochondria)
   Genes: V3C99_005832 and V3C99_009075 and V3C99_018939

8. MAR03247, EC 2.3.1.16, 1.1.1.211
   3-oxo-11-cis-octadecenoyl-CoA + CoA -> acetyl-CoA + palmitoleoyl-CoA  (mitochondria)
   Genes: V3C99_000507 and V3C99_002456 and V3C99_005832

9. MAR03250, EC 1.3.8.7, 1.3.8.8, 1.3.8.9, 1.3.99.-
   FAD + palmitoleoyl-CoA -> FADH2 + trans,cis-hexadeca-2,9-dienoyl-CoA  (mitochondria)
   Genes: V3C99_007870 or V3C99_013637

10. MAR03252, EC 4.2.1.17
   H2O + trans,cis-hexadeca-2,9-dienoyl-CoA -> (S)-3-hydroxypalmitoleoyl-CoA  (mitochondria)
   Genes: V3C99_004001 and V3C99_005832 and V3C99_013974

11. MAR03254, EC 1.1.1.35, 1.1.1.211
   (S)-3-hydroxypalmitoleoyl-CoA + NAD+ -> 3-oxopalmitoleoyl-CoA + H+ + NADH  (mitochondria)
   Genes: V3C99_005832 and V3C99_009075 and V3C99_018939

12. MAR03256, EC 2.3.1.16, 1.1.1.211
   3-oxopalmitoleoyl-CoA + CoA -> (7Z)-tetradecenoyl-CoA + acetyl-CoA  (mitochondria)
   Genes: V3C99_000507 and V3C99_002456 and V3C99_005832

13. MAR03258, EC 1.3.8.7, 1.3.8.8, 1.3.8.9, 1.3.99.-
   (7Z)-tetradecenoyl-CoA + FAD -> FADH2 + trans,cis-myristo-2,7-dienoyl-CoA  (mitochondria)
   Genes: V3C99_007870 or V3C99_013637

14. MAR03260, EC 4.2.1.17
   H2O + trans,cis-myristo-2,7-dienoyl-CoA -> cis-(3S)-hydroxytetradec-7-enoyl-CoA  (mitochondria)
   Genes: V3C99_004001 and V3C99_005832 and V3C99_013974

15. MAR03262, EC 1.1.1.35, 1.1.1.211
   cis-(3S)-hydroxytetradec-7-enoyl-CoA + NAD+ -> 3-oxomyrist-7-enoyl-CoA + H+ + NADH  (mitochondria)
   Genes: V3C99_005832 and V3C99_009075 and V3C99_018939

16. MAR03264, EC 2.3.1.16, 1.1.1.211
   3-oxomyrist-7-enoyl-CoA + CoA -> (5Z)-dodecenoyl-CoA + acetyl-CoA  (mitochondria)
   Genes: V3C99_000507 and V3C99_002456 and V3C99_005832

17. 3-cis-Dodecenoyl-CoA delta3-cis-delta2-trans-isomerase, EC 5.3.3.8, 5.3.3.-
   (2E)-dodecenoyl-CoA <-> (5Z)-dodecenoyl-CoA  (mitochondria)
   Genes: V3C99_011883 or V3C99_013502
   Rhea 23716; KEGG R04100; MetaNetX MNXR108657, MNXR97183

Genes: V3C99_007870, V3C99_013637, V3C99_004001, V3C99_005832, V3C99_013974, V3C99_009075, V3C99_018939, V3C99_000507, V3C99_002456, V3C99_011883, V3C99_013502

Subsystem: Beta oxidation of unsaturated fatty acids (n-7) (mitochondrial)